Organism: Carboxydocella thermautotrophica 41, genome GCA_003054495.1 (Clostridia); 11 of 14 orthologous groups of one pathway present.

- GlnS, Glutamyl-tRNA synthetase (COG0008; EC 6.1.1.17): CTH_0450 (AVX30055.1, 552 aa), CTH_2701 (AVX32234.1, 482 aa)
  tRNA(Glu) + L-glutamate + ATP = L-glutamyl-tRNA(Glu) + AMP + diphosphate
- HemA, Glutamyl-tRNA reductase (COG0373; EC 1.2.1.70): CTH_1704 (AVX31276.1, 441 aa)
  (S)-4-amino-5-oxopentanoate + tRNA(Glu) + NADP(+) = L-glutamyl-tRNA(Glu) + NADPH + H(+)
- HemL, Glutamate-1-semialdehyde aminotransferase (COG0001; EC 5.4.3.8): CTH_1699 (AVX31271.1, 435 aa)
  (S)-4-amino-5-oxopentanoate = 5-aminolevulinate
- HemB, Delta-aminolevulinic acid dehydratase (porphobilinogen synthase) (COG0113; EC 4.2.1.24): CTH_1701 (AVX31273.1, 326 aa)
  2 5-aminolevulinate = porphobilinogen + 2 H2O + H(+)
- HemC, Porphobilinogen deaminase (COG0181; EC 2.5.1.61): CTH_1703 (AVX31275.1, 309 aa)
  4 porphobilinogen + H2O = hydroxymethylbilane + 4 NH4(+)
- HemD, Uroporphyrinogen-III synthase (COG1587; EC 4.2.1.75): CTH_1702 (AVX31274.1, 504 aa)
  hydroxymethylbilane = uroporphyrinogen III + H2O
- HemE, Uroporphyrinogen-III decarboxylase (COG0407; EC 4.1.1.37): CTH_0142 (AVX29761.1, 342 aa), CTH_1122 (AVX30719.1, 332 aa)
  uroporphyrinogen III + 4 H(+) = coproporphyrinogen III + 4 CO2
- HemN, Coproporphyrinogen III oxidase, SAM-dependent (COG0635; EC 1.3.98.3): CTH_0817 (AVX30417.1, 367 aa), CTH_1936 (AVX31507.1, 494 aa)
  coproporphyrinogen III + 2 S-adenosyl-L-methionine = protoporphyrinogen IX + 2 5'-deoxyadenosine + 2 L-methionine + 2 CO2
- HemY, Protoporphyrinogen IX oxidase (COG1232; EC 1.3.3.4): CTH_0144 (AVX29763.1, 471 aa)
  protoporphyrinogen IX + 3 O2 = protoporphyrin IX + 3 H2O2
- HemH, Protoheme ferro-lyase (ferrochelatase) (COG0276; EC 4.99.1.1): CTH_0143 (AVX29762.1, 306 aa)
- CysG2, Siroheme synthase (precorrin-2 oxidase/ferrochelatase domain) (COG1648; EC 1.3.1.76): CTH_1705 (AVX31277.1, 213 aa)
  precorrin-2 + NAD(+) = sirohydrochlorin + NADH + 2 H(+)
Not found in this genome: HemF (COG0408), FldA (COG0716), HemJ (COG1981)

Pathway or system: Heme biosynthesis.
